Glycerol degradation via glycerol kinase pathway in Nitrosococcus wardiae

Class: Polyol metabolism. Proteins placed by automatic annotation (unreviewed entries).

Sub-pathway: sn-glycerol 3-phosphate from glycerol
Step 1 of 1: glycerol kinase (EC 2.7.1.30). Genes: glpK (E3U44_14515, A0A4P7C1R2)
  glycerol + ATP = sn-glycerol 3-phosphate + ADP + H(+) [RHEA:21644]
